Pathway: Sulfur metabolism - Hydrogenovibrio crunogenus
KEGG pathway tcx00920
Organism: Hydrogenovibrio crunogenus (Prokaryotes > Bacteria > other Gammaproteobacteria > Hydrogenovibrio)
Genes are placed on KEGG's reference pathway by orthology. The organism may not use every step.
Only part of this genome's gene assignments is listed here.
Class: Metabolism > Energy metabolism

Sulfur is an essential element for life and the metabolism of organic sulfur compounds plays an important role in the global sulfur cycle. Sulfur occurs in various oxidation states ranging from +6 in sulfate to -2 in sulfide (H2S). Sulfate reduction can occur in both an energy consuming assimilatory pathway and an energy producing dissimilatory pathway. The assimilatory pathway, which is found in a wide range of organisms, produces reduced sulfur compounds for the biosynthesis of S-containing amino acids and does not lead to direct excretion of sulfide. In the dissimilatory pathway, which is restricted to obligatory anaerobic bacterial and archaeal lineages, sulfate (or sulfur) is the terminal electron acceptor of the respiratory chain producing large quantities of inorganic sulfide. Both pathways start from the activation of sulfate by reaction with ATP to form adenylyl sulfate (APS). In the assimilatory pathway APS is converted to 3'-phosphoadenylyl sulfate (PAPS) and then reduced to sulfite, and sulfite is further reduced to sulfide by the assimilatory sulfite reductase. In the dissimilatory pathway APS is directly reduced to sulfite, and sulfite is further reduced to sulfide by the dissimilatory sulfite reductase. The capacity for oxidation of sulfur is quite widespread among bacteria and archaea, comprising phototrophs and chemolithoautotrophs. The SOX (sulfur-oxidation) system is a well-known sulfur oxidation pathway and is found in both photosynthetic and non-photosynthetic sulfur-oxidizing bacteria. Green sulfur bacteria and purple sulfur bacteria carry out anoxygenic photosynthesis with reduced sulfur compounds such as sulfide and elemental sulfur, as well as thiosulfate (in some species with the SOX system), as the electron donor for photoautotrophic growth. In some chemolithoautotrophic sulfur oxidizers (such as Thiobacillus denitrificans), it has been suggested that dissimilatory sulfur reduction enzymes operate in the reverse direction, forming a sulfur oxidation pathway from sulfite to APS and then to sulfate.

Reactions:
- Sulfite <=> Hydrogen sulfide. Hydrogen sulfide + 3 NADP+ + 3 H2O <=> Sulfite + 3 NADPH + 3 H+ (R00858, EC 1.8.1.2). Catalysed by sulfite reductase (NADPH) flavoprotein alpha-component: Tcr_1893.
- L-Serine => O-Acetyl-L-serine. L-Serine + Acetyl-CoA <=> O-Acetyl-L-serine + CoA (R00586, EC 2.3.1.30). Catalysed by serine O-acetyltransferase: Tcr_0616.
- Thiosulfate => Tetrathionate. 2 Thiosulfate + 2 Ferricytochrome c <=> Tetrathionate + 2 Ferrocytochrome c (R00029, EC 1.8.2.2). Catalysed by thiosulfate dehydrogenase: Tcr_2105.
- Thiosulfate => Sulfate. Thiosulfate + 5 H2O + 8 Ferricytochrome c <=> 2 Sulfate + 8 Ferrocytochrome c + 10 H+ (R10151). Catalysed by L-cysteine S-thiosulfotransferase: Tcr_0601; L-cysteine S-thiosulfotransferase: Tcr_0604; S-sulfosulfanyl-L-cysteine sulfohydrolase: Tcr_1549; sulfane dehydrogenase subunit SoxC: Tcr_0156; sulfur-oxidizing protein SoxY: Tcr_0603; sulfur-oxidizing protein SoxZ: Tcr_0602; S-disulfanyl-L-cysteine oxidoreductase SoxD: Tcr_0157.
- O-Succinyl-L-homoserine + Hydrogen sulfide => Succinate + L-Homocysteine. O-Succinyl-L-homoserine + Hydrogen sulfide <=> L-Homocysteine + Succinate (R01288, EC 2.5.1.-). Catalysed by O-succinylhomoserine sulfhydrylase: Tcr_0809.
- Hydrogen sulfide => Polysulfide. n Hydrogen sulfide + n Quinone <=> Polysulfide + n Hydroquinone (R10152, EC 1.8.5.4). Catalysed by sulfide:quinone oxidoreductase: Tcr_1170, Tcr_1381.
- S-Sulfanylglutathione => Sulfite. S-Sulfanylglutathione + Oxygen + H2O <=> Glutathione + Sulfite (R08678, EC 1.13.11.18). Catalysed by sulfur dioxygenase: Tcr_0932.
- Thiosulfate => Sulfite. Thiosulfate + Cyanide ion <=> Sulfite + Thiocyanate (R01931, EC 2.8.1.1). Catalysed by thiosulfate/3-mercaptopyruvate sulfurtransferase: Tcr_0965, Tcr_2047; thiosulfate sulfurtransferase: Tcr_0916.
- L-Homoserine => O-Succinyl-L-homoserine. Succinyl-CoA + L-Homoserine <=> CoA + O-Succinyl-L-homoserine (R01777, EC 2.3.1.46). Catalysed by homoserine O-acetyltransferase/O-succinyltransferase: Tcr_1839.

Compounds on the reference map, across all species:
Acetate; Succinate; 3'-Phosphoadenylyl sulfate; Adenosine 3',5'-bisphosphate; Sulfate; L-Serine; Acetaldehyde; Sulfur; Sulfite; L-Cysteine; L-Homocysteine; Adenylyl sulfate; Taurine; L-Homoserine; Hydrogen sulfide; Thiosulfate; Methanethiol; Dimethyl sulfide; O-Acetyl-L-serine; O-Succinyl-L-homoserine; Trithionate; Tetrathionate; 2-(Methylthio)ethanesulfonate; S,S-Dimethyl-beta-propiothetin; 3-(Methylthio)propanoate; Dimethyl sulfone; Dimethyl sulfoxide; Methanesulfonic acid; Alkanesulfonate; S-Sulfanylglutathione; Polysulfide; 3-(Methylthio)propanoyl-CoA; 3-(Methylthio)acryloyl-CoA

Modules complete in this genome:
- Sulfur oxidation, SOX system, thiosulfate => sulfate (M00595)
